Chromatin organisation > nucleosome remodeling > other chromatin remodeling activities
Erigeron canadensis, MapMan bin assignment (PLAZA 5.0)

Identifier: 12.4.8
Parent bin: Chromatin organisation > nucleosome remodeling
Child terms with annotated genes: Chromatin organisation > nucleosome remodeling > other chromatin remodeling activities > Rad54-like group (2); Chromatin organisation > nucleosome remodeling > other chromatin remodeling activities > SSO1653-like group (6); Chromatin organisation > nucleosome remodeling > other chromatin remodeling activities > Rad5/16-like group (9); Chromatin organisation > nucleosome remodeling > other chromatin remodeling activities > SMARCAL1-like group (2)

Chromatin organisation > nucleosome remodeling > other chromatin remodeling activities > Rad54-like group (2):
- ECA234G1929
- ECA238G2794

Chromatin organisation > nucleosome remodeling > other chromatin remodeling activities > SSO1653-like group (6):
ECA232G2294, ECA238G2994, ECA240G1465, ECA240G3782, ECA247G0422, ECA248G0597

Chromatin organisation > nucleosome remodeling > other chromatin remodeling activities > Rad5/16-like group (9):
- ECA240G1696
- ECA233G2159
- ECA240G0965
- ECA236G1018
- ECA234G3937
- ECA234G4489
- ECA236G4635
- ECA233G4613
- ECA248G3093

Chromatin organisation > nucleosome remodeling > other chromatin remodeling activities > SMARCAL1-like group (2):
ECA246G1105, ECA246G1145
